Organism: Arabidopsis thaliana
Source: MapMan bin assignment (Mercator4 X4, Ensembl Plants 39)

Genes assigned to this bin (2):
- AT1G66070 (Translation initiation factor eIF3 subunit)
- AT5G37475 (Translation initiation factor eIF3 subunit)

MapMan bin: Protein biosynthesis > translation initiation > pre-initiation complex (PIC) > eIF3 mRNA-to-PIC binding complex > eIF3j component
Identifier: 17.3.1.6.10
Parent bin: Protein biosynthesis > translation initiation > pre-initiation complex (PIC) > eIF3 mRNA-to-PIC binding complex
